Kdm4c
Organism: Mus musculus (translated from human by orthology)
Modification: demethylation
Protein name: Lysine-specific demethylase 4C

Substrates and sites (the sources may list a subunit or partner of the modifying enzyme):
- H3-3a; H3-3b: Lys10 [SIGNOR; PMID 29207681]; Lys37 [SIGNOR; PMID 29207681]
- H3c1; H3c8; H3c10; H3c11: Lys10 [SIGNOR; PMID 29207681]; Lys37 [SIGNOR; PMID 29207681]
- H3c2; H3c3; H3c4; H3c6; H3c7; H3c13; H3c14; H3c15: Lys10 [SIGNOR; PMID 29207681]; Lys37 [SIGNOR; PMID 29207681]